# Cell division > endoreduplication > somatic DNA topoisomerase VI complex > subunit TOP6B

Organism: Arabidopsis thaliana
Source: MapMan bin assignment (MapMan store resource 532)

Genes assigned to this bin (1):
- TOP6B (topoisomerase 6 subunit B)

Identifier: 13.9.1.2
Parent bin: Cell division > endoreduplication > somatic DNA topoisomerase VI complex
